Porphyrin metabolism - Nocardia arthritidis
KEGG pathway nah00860
Organism: Nocardia arthritidis (Prokaryotes > Bacteria > Actinomycetota > Nocardia)
The steps and any description are KEGG's general ones. This genome's genes are matched to them by orthology.
Only part of this genome's gene assignments is listed here.
Class: Metabolism > Metabolism of cofactors and vitamins

[Cobalamin biosynthesis, cobyrinate a,c-diamide => cobalamin (module M00122, complete in this genome)]
1) Cob(II)yrinate a,c diamide => Adenosyl cobyrinate a,c diamide. 2 ATP + 2 Cob(II)yrinate a,c diamide + [Reduced NADPH---hemoprotein reductase] <=> 2 Triphosphate + 2 Adenosyl cobyrinate a,c diamide + [Oxidized NADPH---hemoprotein reductase] (R12184, EC 2.5.1.17). Catalysed by cob(I)alamin adenosyltransferase: F5544_07570; cob(I)alamin adenosyltransferase: cobO (F5544_32590).
2) Adenosyl cobyrinate a,c diamide => Adenosyl cobyrinate hexaamide. Adenosyl cobyrinate a,c diamide + 4 L-Glutamine + 4 ATP + 4 H2O <=> Adenosyl cobyrinate hexaamide + 4 L-Glutamate + 4 Orthophosphate + 4 ADP (R05225, EC 6.3.5.10). Catalysed by adenosylcobyric acid synthase: F5544_32635.
3) Adenosyl cobyrinate hexaamide => Adenosyl cobinamide. ATP + Adenosyl cobyrinate hexaamide + (R)-1-Aminopropan-2-ol <=> ADP + Orthophosphate + Adenosyl cobinamide (R07302, EC 6.3.1.10). Catalysed by adenosylcobinamide-phosphate synthase: F5544_14505.
4) Adenosyl cobinamide => Adenosyl cobinamide phosphate. Adenosyl cobinamide + ATP <=> Adenosyl cobinamide phosphate + ADP (R05221, EC 2.7.1.156). Catalysed by adenosylcobinamide kinase / adenosylcobinamide-phosphate guanylyltransferase: cobU (F5544_14910). Alternatively: Adenosyl cobinamide + GTP <=> Adenosyl cobinamide phosphate + GDP (R06558, EC 2.7.1.156). Catalysed by adenosylcobinamide kinase / adenosylcobinamide-phosphate guanylyltransferase: cobU.
Alternative to steps 3-4: Adenosyl cobyrinate hexaamide => Adenosyl cobinamide phosphate. Adenosyl cobyrinate hexaamide + D-1-Aminopropan-2-ol O-phosphate + ATP <=> Adenosyl cobinamide phosphate + ADP + Orthophosphate (R06529, EC 6.3.1.10). Catalysed by adenosylcobinamide-phosphate synthase: F5544_14505.
5) Adenosyl cobinamide phosphate => Adenosine-GDP-cobinamide. Adenosyl cobinamide phosphate + GTP <=> Adenosine-GDP-cobinamide + Diphosphate (R05222, EC 2.7.7.62). Catalysed by adenosylcobinamide kinase / adenosylcobinamide-phosphate guanylyltransferase: cobU.
6) New starting compound: Dimethylbenzimidazole => N1-(5-Phospho-alpha-D-ribosyl)-5,6-dimethylbenzimidazole. Nicotinate D-ribonucleotide + Dimethylbenzimidazole <=> Nicotinate + N1-(5-Phospho-alpha-D-ribosyl)-5,6-dimethylbenzimidazole + H+ (R04148, EC 2.4.2.21). Catalysed by nicotinate-nucleotide--dimethylbenzimidazole phosphoribosyltransferase: cobT (F5544_14905).
7) N1-(5-Phospho-alpha-D-ribosyl)-5,6-dimethylbenzimidazole => alpha-Ribazole. N1-(5-Phospho-alpha-D-ribosyl)-5,6-dimethylbenzimidazole + H2O <=> alpha-Ribazole + Orthophosphate (R04594, EC 3.1.3.73). Catalysed by ribonuclease H / adenosylcobalamin/alpha-ribazole phosphatase: F5544_14540.
8) Adenosine-GDP-cobinamide + alpha-Ribazole => Cobamide coenzyme. Cobamide coenzyme + GMP <=> Adenosine-GDP-cobinamide + alpha-Ribazole (R05223, EC 2.7.8.26). Catalysed by adenosylcobinamide-GDP ribazoletransferase: F5544_14900.

[Heme biosynthesis, bacteria, glutamyl-tRNA => coproporphyrin III => heme (module M00926, complete in this genome)]
1) L-Glutamyl-tRNA(Glu) => (S)-4-Amino-5-oxopentanoate. L-Glutamyl-tRNA(Glu) + NADPH + H+ <=> (S)-4-Amino-5-oxopentanoate + tRNA(Glu) + NADP+ (R04109, EC 1.2.1.70). Catalysed by glutamyl-tRNA reductase: F5544_41325.
2) (S)-4-Amino-5-oxopentanoate => 5-Aminolevulinate. 5-Aminolevulinate <=> (S)-4-Amino-5-oxopentanoate (R02272, EC 5.4.3.8). Catalysed by glutamate-1-semialdehyde 2,1-aminomutase: F5544_08375, F5544_09830, F5544_17110, F5544_20385, hemL (F5544_41265).
3) 5-Aminolevulinate => Porphobilinogen. 2 5-Aminolevulinate <=> Porphobilinogen + 2 H2O (R00036, EC 4.2.1.24). Catalysed by porphobilinogen synthase: hemB (F5544_41295).
4) Porphobilinogen => Hydroxymethylbilane. 4 Porphobilinogen + H2O <=> Hydroxymethylbilane + 4 Ammonia (R00084, EC 2.5.1.61). Catalysed by hydroxymethylbilane synthase: hemC (F5544_10300), hemC (F5544_41320).
5) Hydroxymethylbilane => Uroporphyrinogen III. Hydroxymethylbilane <=> Uroporphyrinogen III + H2O (R03165, EC 4.2.1.75). Catalysed by uroporphyrinogen-III synthase: F5544_36700; uroporphyrinogen III methyltransferase / synthase: F5544_41315.
6) Uroporphyrinogen III => Coproporphyrinogen III. Uroporphyrinogen III <=> Coproporphyrinogen III + 4 CO2 (R03197, EC 4.1.1.37). Catalysed by uroporphyrinogen decarboxylase: hemE (F5544_29325).
7) Coproporphyrinogen III => Coproporphyrin III. Coproporphyrinogen III + 3 Oxygen <=> Coproporphyrin III + 3 Hydrogen peroxide (R04178, EC 1.3.3.15). Catalysed by protoporphyrinogen/coproporphyrinogen III oxidase: F5544_29320.
8) Coproporphyrin III => Fe-coproporphyrin III. Fe-coproporphyrin III + 2 H+ <=> Coproporphyrin III + Fe2+ (R11329, EC 4.99.1.9). Catalysed by protoporphyrin/coproporphyrin ferrochelatase: F5544_27295.
9) Fe-coproporphyrin III => Heme. Fe-coproporphyrin III + 2 Hydrogen peroxide <=> Heme + 2 CO2 + 4 H2O (R11522, EC 1.3.98.5). Catalysed by hydrogen peroxide-dependent heme synthase: F5544_29305.

[Siroheme biosynthesis, glutamyl-tRNA => siroheme (module M00846, complete in this genome)]
1) L-Glutamyl-tRNA(Glu) => (S)-4-Amino-5-oxopentanoate. Reaction R04109 (F5544_41325), as in step 1 of module M00926.
2) (S)-4-Amino-5-oxopentanoate => 5-Aminolevulinate. Reaction R02272 (F5544_08375, F5544_09830, F5544_17110, F5544_20385, hemL), as in step 2 of module M00926.
3) 5-Aminolevulinate => Porphobilinogen. Reaction R00036 (hemB), as in step 3 of module M00926.
4) Porphobilinogen => Hydroxymethylbilane. Reaction R00084 (hemC), as in step 4 of module M00926.
5) Hydroxymethylbilane => Uroporphyrinogen III. Reaction R03165 (F5544_36700, F5544_41315), as in step 5 of module M00926.
6) Uroporphyrinogen III => Precorrin 2. 2 S-Adenosyl-L-methionine + Uroporphyrinogen III <=> 2 S-Adenosyl-L-homocysteine + Precorrin 2 (R03194, EC 2.1.1.107). Catalysed by uroporphyrin-III C-methyltransferase / precorrin-2 dehydrogenase / sirohydrochlorin ferrochelatase: cobA (F5544_32505); uroporphyrinogen III methyltransferase / synthase: F5544_41315.
7) Precorrin 2 => Sirohydrochlorin. Precorrin 2 + NAD+ <=> Sirohydrochlorin + NADH + H+ (R03947, EC 1.3.1.76). Catalysed by uroporphyrin-III C-methyltransferase / precorrin-2 dehydrogenase / sirohydrochlorin ferrochelatase: cobA.
8) Sirohydrochlorin => Siroheme. Siroheme + 2 H+ <=> Fe2+ + Sirohydrochlorin (R02864, EC 4.99.1.4). Catalysed by uroporphyrin-III C-methyltransferase / precorrin-2 dehydrogenase / sirohydrochlorin ferrochelatase: cobA.

[Cobalamin biosynthesis, aerobic, uroporphyrinogen III => precorrin 2 => cobyrinate a,c-diamide (module M00925, partly present)]
1) Uroporphyrinogen III => Precorrin 2. Reaction R03194 (cobA, F5544_41315), as in step 6 of module M00846.
2) Precorrin 2 => Precorrin 3A. S-Adenosyl-L-methionine + Precorrin 2 <=> S-Adenosyl-L-homocysteine + Precorrin 3A + H+ (R03948, EC 2.1.1.130). Catalysed by precorrin-2 C20-methyltransferase / precorrin-3B C17-methyltransferase: F5544_26305.
3) Precorrin 3A => Precorrin 3B. Precorrin 3A + Oxygen + NADH + H+ <=> Precorrin 3B + NAD+ + H2O (R05217, EC 1.14.13.83). Catalysed by precorrin-3B synthase: cobG (F5544_26280).
4) Precorrin 3B => Precorrin 4. S-Adenosyl-L-methionine + Precorrin 3B <=> S-Adenosyl-L-homocysteine + Precorrin 4 (R05180, EC 2.1.1.131). Catalysed by precorrin-2 C20-methyltransferase / precorrin-3B C17-methyltransferase: F5544_26305.
5) Precorrin 4 => Precorrin 5. S-Adenosyl-L-methionine + Precorrin 4 <=> S-Adenosyl-L-homocysteine + Precorrin 5 (R05181, EC 2.1.1.133). Catalysed by precorrin-4/cobalt-precorrin-4 C11-methyltransferase: cobM (F5544_40420).
6) Precorrin 5 => Precorrin 6X. Precorrin 6X + Acetate + S-Adenosyl-L-homocysteine <=> Precorrin 5 + S-Adenosyl-L-methionine + H2O (R05219, EC 2.1.1.152). Catalysed by precorrin-6A synthase: F5544_40325.
7) Precorrin 6X => Precorrin 6Y. Precorrin 6Y + NADP+ <=> Precorrin 6X + NADPH + H+ (R05150, EC 1.3.1.54). Catalysed by precorrin-6A/cobalt-precorrin-6A reductase: F5544_26325.
8) Precorrin 6Y => Precorrin 8X. 2 S-Adenosyl-L-methionine + Precorrin 6Y <=> 2 S-Adenosyl-L-homocysteine + Precorrin 8X + CO2 (R05149, EC 2.1.1.132). Catalysed by precorrin-6B C5,15-methyltransferase / cobalt-precorrin-6B C5,C15-methyltransferase: cbiE (F5544_26330).
9) Precorrin 8X <=> Hydrogenobyrinate (R05177, EC 5.4.99.61). Catalysed by precorrin-8X/cobalt-precorrin-8 methylmutase: F5544_26300.
10) Hydrogenobyrinate => Hydrogenobyrinate a,c diamide. Hydrogenobyrinate + 2 L-Glutamine + 2 ATP + 2 H2O <=> Hydrogenobyrinate a,c diamide + 2 Orthophosphate + 2 L-Glutamate + 2 ADP (R05224, EC 6.3.5.9). Catalysed by cobyrinic acid a,c-diamide synthase: F5544_32585.
11) Hydrogenobyrinate a,c diamide => Cob(II)yrinate a,c diamide. Hydrogenobyrinate a,c diamide + Cobalt ion + ATP + H2O <=> Cob(II)yrinate a,c diamide + Orthophosphate + ADP + H+ (R05227, EC 6.6.1.2). Catalysed by cobaltochelatase CobN: cobN (F5544_26270).

[Heme biosynthesis, plants and bacteria, glutamate => heme (module M00121, partly present)]
1) L-Glutamate => L-Glutamyl-tRNA(Glu). tRNA(Glu) + L-Glutamate + ATP <=> L-Glutamyl-tRNA(Glu) + Diphosphate + AMP (R05578, EC 6.1.1.17). Catalysed by glutamyl-tRNA synthetase: F5544_01280, F5544_34290.
2) L-Glutamyl-tRNA(Glu) => (S)-4-Amino-5-oxopentanoate. Reaction R04109 (F5544_41325), as in step 1 of module M00926.
3) (S)-4-Amino-5-oxopentanoate => 5-Aminolevulinate. Reaction R02272 (F5544_08375, F5544_09830, F5544_17110, F5544_20385, hemL), as in step 2 of module M00926.
4) 5-Aminolevulinate => Porphobilinogen. Reaction R00036 (hemB), as in step 3 of module M00926.
5) Porphobilinogen => Hydroxymethylbilane. Reaction R00084 (hemC), as in step 4 of module M00926.
6) Hydroxymethylbilane => Uroporphyrinogen III. Reaction R03165 (F5544_36700, F5544_41315), as in step 5 of module M00926.
7) Uroporphyrinogen III => Coproporphyrinogen III. Reaction R03197 (hemE), as in step 6 of module M00926.
8) Coproporphyrinogen III => Protoporphyrinogen IX. Reaction R03220 or R06895.
9) Protoporphyrinogen IX => Protoporphyrin. Protoporphyrinogen IX + 3 Oxygen <=> Protoporphyrin + 3 Hydrogen peroxide (R03222, EC 1.3.3.4). Catalysed by protoporphyrinogen/coproporphyrinogen III oxidase: F5544_29320. Alternatively: Protoporphyrinogen IX + 3 Quinone <=> Protoporphyrin + 3 Hydroquinone (R09489, EC 1.3.5.3). Catalysed by menaquinone-dependent protoporphyrinogen oxidase: F5544_23265.
10) Protoporphyrin => Heme. Protoporphyrin + Fe2+ <=> Heme + 2 H+ (R00310, EC 4.98.1.1). Catalysed by protoporphyrin/coproporphyrin ferrochelatase: F5544_27295.

[Further reactions]
Cobalt-sirohydrochlorin => Cobalt-factor III. Cobalt-sirohydrochlorin + S-Adenosyl-L-methionine <=> Cobalt-factor III + S-Adenosyl-L-homocysteine (R05808, EC 2.1.1.151). Catalysed by precorrin-2 C20-methyltransferase / precorrin-3B C17-methyltransferase: F5544_26305.
Cobalt-precorrin 4 => Cobalt-precorrin 5A. Cobalt-precorrin 4 + S-Adenosyl-L-methionine <=> Cobalt-precorrin 5A + S-Adenosyl-L-homocysteine (R05810, EC 2.1.1.271). Catalysed by precorrin-4/cobalt-precorrin-4 C11-methyltransferase: cobM.
Cobalt-precorrin 5A => Cobalt-precorrin 5B. Cobalt-precorrin 5A + H2O <=> Cobalt-precorrin 5B + Acetaldehyde (R07772, EC 3.7.1.12). Catalysed by cobalt-precorrin 5A hydrolase: F5544_32580.
Cobalt-precorrin 6 => Cobalt-dihydro-precorrin 6. Cobalt-precorrin 6 + NADH + H+ <=> Cobalt-dihydro-precorrin 6 + NAD+ (R05812, EC 1.3.1.106). Catalysed by precorrin-6A/cobalt-precorrin-6A reductase: F5544_26325.
Cobalt-dihydro-precorrin 6 => Cobalt-precorrin 7. Cobalt-dihydro-precorrin 6 + S-Adenosyl-L-methionine <=> Cobalt-precorrin 7 + S-Adenosyl-L-homocysteine + CO2 (R07774, EC 2.1.1.196). Catalysed by precorrin-6B C5,15-methyltransferase / cobalt-precorrin-6B C5,C15-methyltransferase: cbiE.
Cobalt-precorrin 7 => Cobalt-precorrin 8. Cobalt-precorrin 7 + S-Adenosyl-L-methionine <=> Cobalt-precorrin 8 + S-Adenosyl-L-homocysteine (R07775, EC 2.1.1.289). Catalysed by precorrin-6B C5,15-methyltransferase / cobalt-precorrin-6B C5,C15-methyltransferase: cbiE.
Cobalt-precorrin 8 <=> Cobyrinate (R05814, EC 5.4.99.60). Catalysed by precorrin-8X/cobalt-precorrin-8 methylmutase: F5544_26300.
Cobyrinate => Cob(II)yrinate a,c diamide. Cobyrinate + 2 L-Glutamine + 2 ATP + 2 H2O <=> Cob(II)yrinate a,c diamide + 2 L-Glutamate + 2 ADP + 2 Orthophosphate (R05815, EC 6.3.5.11). Catalysed by cobyrinic acid a,c-diamide synthase: F5544_32585.
Glycine => 5-Aminolevulinate. Succinyl-CoA + Glycine <=> 5-Aminolevulinate + CoA + CO2 (R00830, EC 2.3.1.37). Catalysed by 5-aminolevulinate synthase: hemA (F5544_31970).
Cob(I)yrinate a,c diamide => Adenosyl cobyrinate a,c diamide. Cob(I)yrinate a,c diamide + ATP <=> Adenosyl cobyrinate a,c diamide + Triphosphate (R05220, EC 2.5.1.17). Catalysed by cob(I)alamin adenosyltransferase: F5544_07570; cob(I)alamin adenosyltransferase: cobO.
Uroporphyrinogen I => Coproporphyrinogen I. Uroporphyrinogen I <=> Coproporphyrinogen I + 4 CO2 (R04972, EC 4.1.1.37). Catalysed by uroporphyrinogen decarboxylase: hemE.
Protoporphyrin => Magnesium protoporphyrin. ATP + Protoporphyrin + Magnesium cation + H2O <=> ADP + Orthophosphate + Magnesium protoporphyrin + 2 H+ (R03877, EC 6.6.1.1). Catalysed by magnesium chelatase subunit D: F5544_32595.
Fe2+ => Fe3+. Oxygen + 4 Fe2+ + 4 H+ <=> 4 Fe3+ + 2 H2O (R00078, EC 1.16.3.1). Catalysed by bacterioferritin B: F5544_00520, F5544_00525; multicopper oxidase: F5544_04160.
Heme => Heme O. Heme + H2O + trans,trans-Farnesyl diphosphate <=> Heme O + Diphosphate (R07411, EC 2.5.1.141). Catalysed by heme o synthase: F5544_27580.
Heme O => Heme A. Heme O + H2O + 2 Acceptor <=> Heme A + 2 Reduced acceptor (R07412, EC 1.17.99.9). Catalysed by heme a synthase: F5544_27525.
Heme => Biliverdin + Fe2+. Heme + 6 Reduced ferredoxin + 3 Oxygen + 6 H+ <=> Biliverdin + Fe2+ + CO + 6 Oxidized ferredoxin + 3 H2O (R11579, EC 1.14.15.20). Catalysed by heme oxygenase (biliverdin-producing, ferredoxin): F5544_20470.
Heme => Biliverdin-IX-delta + Fe2+. Heme + 3 Reduced acceptor + 3 Oxygen <=> Biliverdin-IX-delta + CO + Fe2+ + 3 Acceptor + 3 H2O (R11816, EC 1.14.99.58). Catalysed by heme oxygenase (biliverdin-IX-beta and delta-forming): F5544_22280.
Heme => Biliverdin-IX-beta + Fe2+. Heme + 3 Reduced acceptor + 3 Oxygen <=> Biliverdin-IX-beta + CO + Fe2+ + 3 Acceptor + 3 H2O (R11817, EC 1.14.99.58). Catalysed by heme oxygenase (biliverdin-IX-beta and delta-forming): F5544_22280.
Cob(I)alamin => Cobamide coenzyme. ATP + Cob(I)alamin <=> Triphosphate + Cobamide coenzyme (R01492, EC 2.5.1.17). Catalysed by cob(I)alamin adenosyltransferase: F5544_07570; cob(I)alamin adenosyltransferase: cobO.
Cobinamide => Adenosyl cobinamide. ATP + Cobinamide <=> Triphosphate + Adenosyl cobinamide (R07268, EC 2.5.1.17). Catalysed by cob(I)alamin adenosyltransferase: F5544_07570; cob(I)alamin adenosyltransferase: cobO.

[Modules complete in this genome]
Cobalamin biosynthesis, cobyrinate a,c-diamide => cobalamin (M00122)
Siroheme biosynthesis, glutamyl-tRNA => siroheme (M00846)
Heme biosynthesis, bacteria, glutamyl-tRNA => coproporphyrin III => heme (M00926)
